Sphingolipid metabolism in Chiloscyllium punctatum

Class: Lipid metabolism. Proteins placed by automatic annotation (unreviewed entries).

Member: sphingomyelin phosphodiesterase (EC 3.1.4.12). Genes: chiPu_0004874 (A0A401S7T4)
  a sphingomyelin + H2O = phosphocholine + an N-acylsphing-4-enine + H(+) [RHEA:19253]
  an N-(acyl)-sphingosylphosphocholine + H2O = an N-acyl-sphingoid base + phosphocholine + H(+) [RHEA:45300]
  1-hexadecanoyl-sn-glycero-3-phosphocholine + H2O = 1-hexadecanoyl-sn-glycerol + phosphocholine + H(+) [RHEA:41119]
  1-O-octadecyl-sn-glycero-3-phosphocholine + H2O = 1-O-octadecyl-sn-glycerol + phosphocholine + H(+) [RHEA:39923]
  a sphingosylphosphocholine + H2O = a sphingoid base + phosphocholine + H(+) [RHEA:45296]
  N-(hexadecanoyl)-sphing-4-enine-1-phosphocholine + H2O = N-hexadecanoylsphing-4-enine + phosphocholine + H(+) [RHEA:45644]
  N-(tetracosanoyl)-sphing-4-enine-1-phosphocholine + H2O = N-tetracosanoyl-sphing-4-enine + phosphocholine + H(+) [RHEA:45324]
  N-(15Z-tetracosenoyl)sphing-4-enine-1-phosphocholine + H2O = N-(15Z-tetracosenoyl)-sphing-4-enine + phosphocholine + H(+) [RHEA:45320]
Member: sphingomyelin phosphodiesterase (EC 3.1.4.12). Genes: chiPu_0015677 (A0A401T3D6)
  a sphingomyelin + H2O = phosphocholine + an N-acylsphing-4-enine + H(+) [RHEA:19253]
  N-(hexadecanoyl)-sphing-4-enine-1-phosphocholine + H2O = N-hexadecanoylsphing-4-enine + phosphocholine + H(+) [RHEA:45644]
Member: ceramidase (EC 3.5.1.23). Genes: chiPu_0018046 (A0A401RKX0), chiPu_0007757 (A0A401SFZ2), chiPu_0012731 (A0A401SV47)
  an N-acylsphing-4-enine + H2O = sphing-4-enine + a fatty acid [RHEA:20856]
  N-(9Z-octadecenoyl)-sphing-4-enine + H2O = sphing-4-enine + (9Z)-octadecenoate [RHEA:41299]
  an N-acylsphinganine + H2O = sphinganine + a fatty acid [RHEA:33551]
Member. Genes: chiPu_0021906 (A0A401REU7), chiPu_0018185 (A0A401RLK5), chiPu_0000387 (A0A401RV54), chiPu_0007778 (A0A401SG13), chiPu_0008129 (A0A401SH02), chiPu_0010983 (A0A401SQ64)
  sphinganine + octadecanoyl-CoA = N-(octadecanoyl)-sphinganine + CoA + H(+) [RHEA:36547]
Member. Genes: chiPu_0008067 (A0A401SGX3)
  N-(9Z-octadecenoyl)-sphing-4-enine + UDP-alpha-D-xylose = beta-D-xylosyl-(1<->1')-N-(9Z-octadecenoyl)-sphing-4-enine + UDP + H(+) [RHEA:70247]
  UDP-alpha-D-xylose + an N-acylsphing-4-enine = a beta-D-xylosyl-(1<->1')-N-acylsphing-4-enine + UDP + H(+) [RHEA:70243]
Other members. Genes: chiPu_0007380 (A0A401SEV6)
